Organism: Glycine max
Source: MapMan bin assignment (MapMan store resource 533)

Component (2):
glyma.03g234900, LOC100814855

Component (2):
LOC100818497 LOC100803648

Component (4):
- LOC100811859 (ribosome biogenesis protein WDR12 homolog)
- LOC100818682 (ribosome biogenesis protein WDR12 homolog)
- LOC100819142 (ribosome biogenesis protein WDR12 homolog)
- LOC100789690 (ribosome biogenesis protein WDR12 homolog)

MapMan bin: Protein biosynthesis > ribosome biogenesis > large ribosomal subunit (LSU) > LSU processome > pre-60S ribosomal subunit nuclear assembly > PES-BOP1-WDR12 (PeBoW) complex
Identifier: 17.1.2.2.1.10
Parent bin: Protein biosynthesis > ribosome biogenesis > large ribosomal subunit (LSU) > LSU processome > pre-60S ribosomal subunit nuclear assembly
Child terms with annotated genes: Protein biosynthesis > ribosome biogenesis > large ribosomal subunit (LSU) > LSU processome > pre-60S ribosomal subunit nuclear assembly > PES-BOP1-WDR12 (PeBoW) complex > component PES (2); Protein biosynthesis > ribosome biogenesis > large ribosomal subunit (LSU) > LSU processome > pre-60S ribosomal subunit nuclear assembly > PES-BOP1-WDR12 (PeBoW) complex > component BOP1 (2); Protein biosynthesis > ribosome biogenesis > large ribosomal subunit (LSU) > LSU processome > pre-60S ribosomal subunit nuclear assembly > PES-BOP1-WDR12 (PeBoW) complex > component WDR12 (4)
